A KEGG organism pathway
Organism: Lottia gigantea (owl limpet) (Eukaryotes > Animals > other Protostomes > Mollusks)
Projected from a reference pathway through KEGG orthologs, so not all of it need apply to this organism.

[Interactions and regulation (reference wiring, genes placed by orthology)]
  LOTGIDRAFT_222012 [RAB5B] binds LOTGIDRAFT_181298 [PIK3C3]/LOTGIDRAFT_194469 [PIK3C3].
  The complex of LOTGIDRAFT_151884 [DYNC1H] group (LOTGIDRAFT_151884 [DYNC1H], LOTGIDRAFT_209197 [DYNC2H], LOTGIDRAFT_215757 [DYNC1I], LOTGIDRAFT_223679 [DYNC1LI]) + LOTGIDRAFT_223383 [RAB7A] binds the complex of LOTGIDRAFT_112928 [TUBA] group (LOTGIDRAFT_112928 [TUBA], LOTGIDRAFT_157592 [TUBA], LOTGIDRAFT_158752 [TUBA], LOTGIDRAFT_179477 [TUBA], LOTGIDRAFT_181858 [TUBA], LOTGIDRAFT_184309 [TUBA], LOTGIDRAFT_185446 [TUBA], LOTGIDRAFT_186561 [TUBA], LOTGIDRAFT_187046 [TUBA], LOTGIDRAFT_191841 [TUBA], LOTGIDRAFT_198277 [TUBA], LOTGIDRAFT_198301 [TUBA], LOTGIDRAFT_200360 [TUBA], LOTGIDRAFT_200382 [TUBA], LOTGIDRAFT_201713 [TUBA], LOTGIDRAFT_201826 [TUBA], LOTGIDRAFT_203508 [TUBA], LOTGIDRAFT_203528 [TUBA], LOTGIDRAFT_203680 [TUBA], LOTGIDRAFT_204198 [TUBA], LOTGIDRAFT_204537 [TUBA], LOTGIDRAFT_205458 [TUBA], LOTGIDRAFT_205487 [TUBA], LOTGIDRAFT_205491 [TUBA], LOTGIDRAFT_205513 [TUBA], LOTGIDRAFT_206001 [TUBA], LOTGIDRAFT_207089 [TUBA], LOTGIDRAFT_211667 [TUBA], LOTGIDRAFT_213170 [TUBA], LOTGIDRAFT_213577 [TUBA], LOTGIDRAFT_221490 [TUBA], LOTGIDRAFT_222738 [TUBA], LOTGIDRAFT_223539 [TUBA], LOTGIDRAFT_223558 [TUBA], LOTGIDRAFT_224109 [TUBA], LOTGIDRAFT_227593 [TUBA], LOTGIDRAFT_230149 [TUBA], LOTGIDRAFT_230154 [TUBA], LOTGIDRAFT_230898 [TUBA], LOTGIDRAFT_230950 [TUBA], LOTGIDRAFT_231838 [TUBA], LOTGIDRAFT_233666 [TUBA], LOTGIDRAFT_236629 [TUBA], LOTGIDRAFT_237161 [TUBA], LOTGIDRAFT_238850 [TUBA], LOTGIDRAFT_249378 [TUBA]) + LOTGIDRAFT_146462 [TUBB] group (LOTGIDRAFT_146462 [TUBB], LOTGIDRAFT_147032 [TUBB], LOTGIDRAFT_176794 [TUBB], LOTGIDRAFT_178018 [TUBB], LOTGIDRAFT_182307 [TUBB], LOTGIDRAFT_182889 [TUBB], LOTGIDRAFT_186501 [TUBB], LOTGIDRAFT_190168 [TUBB], LOTGIDRAFT_193371 [TUBB], LOTGIDRAFT_195948 [TUBB], LOTGIDRAFT_195970 [TUBB], LOTGIDRAFT_197703 [TUBB], LOTGIDRAFT_201398 [TUBB], LOTGIDRAFT_202077 [TUBB], LOTGIDRAFT_203506 [TUBB], LOTGIDRAFT_203547 [TUBB], LOTGIDRAFT_203824 [TUBB], LOTGIDRAFT_203866 [TUBB], LOTGIDRAFT_204297 [TUBB], LOTGIDRAFT_205056 [TUBB], LOTGIDRAFT_206161 [TUBB], LOTGIDRAFT_207064 [TUBB], LOTGIDRAFT_213129 [TUBB], LOTGIDRAFT_213227 [TUBB], LOTGIDRAFT_217729 [TUBB], LOTGIDRAFT_218820 [TUBB], LOTGIDRAFT_218926 [TUBB], LOTGIDRAFT_220547 [TUBB], LOTGIDRAFT_223026 [TUBB], LOTGIDRAFT_223043 [TUBB], LOTGIDRAFT_223078 [TUBB], LOTGIDRAFT_228939 [TUBB], LOTGIDRAFT_230936 [TUBB], LOTGIDRAFT_233643 [TUBB], LOTGIDRAFT_238998 [TUBB], LOTGIDRAFT_239523 [TUBB], LOTGIDRAFT_239680 [TUBB], LOTGIDRAFT_249377 [TUBB]).
  LOTGIDRAFT_112928 [TUBA] group binds LOTGIDRAFT_146462 [TUBB] group.

[Genes]
  LOTGIDRAFT_193218: hypothetical protein [K05692]
  LOTGIDRAFT_202971: hypothetical protein [K05692]
  LOTGIDRAFT_204036: hypothetical protein [K05692]
  LOTGIDRAFT_205506: hypothetical protein [K05692]
  LOTGIDRAFT_208208: hypothetical protein [K05692]
  LOTGIDRAFT_215510: hypothetical protein [K05692]
  LOTGIDRAFT_227913: hypothetical protein [K05692]
  LOTGIDRAFT_232973: hypothetical protein [K05692]
  LOTGIDRAFT_229950: hypothetical protein [K01528; EC 3.6.5.5]
  LOTGIDRAFT_117319: hypothetical protein [K08492]
  LOTGIDRAFT_231136: hypothetical protein [K08517]
  LOTGIDRAFT_179045: hypothetical protein [K00922; EC 2.7.1.153]
  LOTGIDRAFT_205708: hypothetical protein [K00922; EC 2.7.1.153]
  LOTGIDRAFT_230612: hypothetical protein [K02649]
  LOTGIDRAFT_140110: hypothetical protein [K20131]
  LOTGIDRAFT_222012: hypothetical protein [K07888]
  LOTGIDRAFT_181298: hypothetical protein [K00914; EC 2.7.1.137]
  LOTGIDRAFT_194469: hypothetical protein [K00914; EC 2.7.1.137]
  LOTGIDRAFT_118151: hypothetical protein [K12182]
  LOTGIDRAFT_185986: hypothetical protein [K02145; EC 7.1.2.2]
  LOTGIDRAFT_119755: hypothetical protein [K02147]
  LOTGIDRAFT_206255: hypothetical protein [K02148]
  LOTGIDRAFT_233963: hypothetical protein [K02149]
  LOTGIDRAFT_209321: hypothetical protein [K02150]
  LOTGIDRAFT_205831: hypothetical protein [K02151]
  LOTGIDRAFT_220690: hypothetical protein [K02152]
  LOTGIDRAFT_203893: hypothetical protein [K02153]
  LOTGIDRAFT_108161: hypothetical protein [K02154]
  LOTGIDRAFT_156984: hypothetical protein [K02154]
  LOTGIDRAFT_108853: hypothetical protein [K02146]
  LOTGIDRAFT_207139: hypothetical protein [K02144]
  LOTGIDRAFT_224185: hypothetical protein [K02155]
  LOTGIDRAFT_223715: hypothetical protein [K03661]
  LOTGIDRAFT_113545: hypothetical protein [K20195]
  LOTGIDRAFT_216156: hypothetical protein [K27045]
  LOTGIDRAFT_223383: hypothetical protein [K07897; EC 3.6.5.2]
  LOTGIDRAFT_171854: hypothetical protein [K20174]
  LOTGIDRAFT_151884: hypothetical protein [K10413]
  LOTGIDRAFT_209197: hypothetical protein [K10414]
  LOTGIDRAFT_215757: hypothetical protein [K10415]
  LOTGIDRAFT_223679: hypothetical protein [K10416]
  LOTGIDRAFT_192298: hypothetical protein [K10417]
  LOTGIDRAFT_142181: hypothetical protein [K10418]
  LOTGIDRAFT_203845: hypothetical protein [K10418]
  LOTGIDRAFT_206820: hypothetical protein [K10418]
  LOTGIDRAFT_218332: hypothetical protein [K10418]
  LOTGIDRAFT_218336: hypothetical protein [K10418]
  LOTGIDRAFT_218759: hypothetical protein [K10418]
  LOTGIDRAFT_234245: hypothetical protein [K10418]
  LOTGIDRAFT_150404: hypothetical protein [K10419]
  LOTGIDRAFT_236041: hypothetical protein [K10420]
  LOTGIDRAFT_225833: hypothetical protein [K04648]
  LOTGIDRAFT_223566: hypothetical protein [K10424]
  LOTGIDRAFT_157925: hypothetical protein [K10425]
  LOTGIDRAFT_210040: hypothetical protein [K10426]
  LOTGIDRAFT_192604: hypothetical protein [K10428]
  LOTGIDRAFT_187900: hypothetical protein [K16575]
  LOTGIDRAFT_210889: hypothetical protein [K16576]
  LOTGIDRAFT_112928: hypothetical protein [K07374]
  LOTGIDRAFT_157592: hypothetical protein [K07374]
  LOTGIDRAFT_158752: hypothetical protein [K07374]
  LOTGIDRAFT_179477: hypothetical protein [K07374]
  LOTGIDRAFT_181858: hypothetical protein [K07374]
  LOTGIDRAFT_184309: hypothetical protein [K07374]
  LOTGIDRAFT_185446: hypothetical protein [K07374]
  LOTGIDRAFT_186561: hypothetical protein [K07374]
  LOTGIDRAFT_187046: hypothetical protein [K07374]
  LOTGIDRAFT_191841: hypothetical protein [K07374]
  LOTGIDRAFT_198277: hypothetical protein [K07374]
  LOTGIDRAFT_198301: hypothetical protein [K07374]
  LOTGIDRAFT_200360: hypothetical protein [K07374]
  LOTGIDRAFT_200382: hypothetical protein [K07374]
  LOTGIDRAFT_201713: hypothetical protein [K07374]
  LOTGIDRAFT_201826: hypothetical protein [K07374]
  LOTGIDRAFT_203508: hypothetical protein [K07374]
  LOTGIDRAFT_203528: hypothetical protein [K07374]
  LOTGIDRAFT_203680: hypothetical protein [K07374]
  LOTGIDRAFT_204198: hypothetical protein [K07374]
  LOTGIDRAFT_204537: hypothetical protein [K07374]
  LOTGIDRAFT_205458: hypothetical protein [K07374]
  LOTGIDRAFT_205487: hypothetical protein [K07374]
  LOTGIDRAFT_205491: hypothetical protein [K07374]
  LOTGIDRAFT_205513: hypothetical protein [K07374]
  LOTGIDRAFT_206001: hypothetical protein [K07374]
  LOTGIDRAFT_207089: hypothetical protein [K07374]
  LOTGIDRAFT_211667: hypothetical protein [K07374]
  LOTGIDRAFT_213170: hypothetical protein [K07374]
  LOTGIDRAFT_213577: hypothetical protein [K07374]
  LOTGIDRAFT_221490: hypothetical protein [K07374]
  LOTGIDRAFT_222738: hypothetical protein [K07374]
  LOTGIDRAFT_223539: hypothetical protein [K07374]
  LOTGIDRAFT_223558: hypothetical protein [K07374]
  LOTGIDRAFT_224109: hypothetical protein [K07374]
  LOTGIDRAFT_227593: hypothetical protein [K07374]
  LOTGIDRAFT_230149: hypothetical protein [K07374]
  LOTGIDRAFT_230154: hypothetical protein [K07374]
  LOTGIDRAFT_230898: hypothetical protein [K07374]
  LOTGIDRAFT_230950: hypothetical protein [K07374]
  LOTGIDRAFT_231838: hypothetical protein [K07374]
  LOTGIDRAFT_233666: hypothetical protein [K07374]
  LOTGIDRAFT_236629: hypothetical protein [K07374]
  LOTGIDRAFT_237161: hypothetical protein [K07374]
  LOTGIDRAFT_238850: hypothetical protein [K07374]
  LOTGIDRAFT_249378: hypothetical protein [K07374]
  LOTGIDRAFT_146462: hypothetical protein [K07375]
  LOTGIDRAFT_147032: hypothetical protein [K07375]
  LOTGIDRAFT_176794: hypothetical protein [K07375]
  LOTGIDRAFT_178018: hypothetical protein [K07375]
  LOTGIDRAFT_182307: hypothetical protein [K07375]
  LOTGIDRAFT_182889: hypothetical protein [K07375]
  LOTGIDRAFT_186501: hypothetical protein [K07375]
  LOTGIDRAFT_190168: hypothetical protein [K07375]
  LOTGIDRAFT_193371: hypothetical protein [K07375]
  LOTGIDRAFT_195948: hypothetical protein [K07375]
  LOTGIDRAFT_195970: hypothetical protein [K07375]
  LOTGIDRAFT_197703: hypothetical protein [K07375]
  LOTGIDRAFT_201398: hypothetical protein [K07375]
  LOTGIDRAFT_202077: hypothetical protein [K07375]
  LOTGIDRAFT_203506: hypothetical protein [K07375]
  LOTGIDRAFT_203547: hypothetical protein [K07375]
  LOTGIDRAFT_203824: hypothetical protein [K07375]
  LOTGIDRAFT_203866: hypothetical protein [K07375]
  LOTGIDRAFT_204297: hypothetical protein [K07375]
  LOTGIDRAFT_205056: hypothetical protein [K07375]
  LOTGIDRAFT_206161: hypothetical protein [K07375]
  LOTGIDRAFT_207064: hypothetical protein [K07375]
  LOTGIDRAFT_213129: hypothetical protein [K07375]
  LOTGIDRAFT_213227: hypothetical protein [K07375]
  LOTGIDRAFT_217729: hypothetical protein [K07375]
  LOTGIDRAFT_218820: hypothetical protein [K07375]
  LOTGIDRAFT_218926: hypothetical protein [K07375]
  LOTGIDRAFT_220547: hypothetical protein [K07375]
  LOTGIDRAFT_223026: hypothetical protein [K07375]
  LOTGIDRAFT_223043: hypothetical protein [K07375]
  LOTGIDRAFT_223078: hypothetical protein [K07375]
  LOTGIDRAFT_228939: hypothetical protein [K07375]
  LOTGIDRAFT_230936: hypothetical protein [K07375]
  LOTGIDRAFT_233643: hypothetical protein [K07375]
  LOTGIDRAFT_238998: hypothetical protein [K07375]
  LOTGIDRAFT_239523: hypothetical protein [K07375]
  LOTGIDRAFT_239680: hypothetical protein [K07375]
  LOTGIDRAFT_249377: hypothetical protein [K07375]
  LOTGIDRAFT_200189: hypothetical protein [K20183]
  LOTGIDRAFT_182193: hypothetical protein [K20179]
  LOTGIDRAFT_126722: hypothetical protein [K20184]
  LOTGIDRAFT_115951: hypothetical protein [K20180]
  LOTGIDRAFT_214111: hypothetical protein [K20181]
  LOTGIDRAFT_209143: hypothetical protein [K20182]
  LOTGIDRAFT_239003: hypothetical protein [K06528]
  LOTGIDRAFT_137804: hypothetical protein [K00921; EC 2.7.1.150]
  LOTGIDRAFT_134805: hypothetical protein [K10089]
  LOTGIDRAFT_168623: hypothetical protein [K10089]
  LOTGIDRAFT_197993: hypothetical protein [K13240; EC 1.14.13.39]
  LOTGIDRAFT_117223: hypothetical protein [K01365; EC 3.4.22.15]
  LOTGIDRAFT_133240: hypothetical protein [K01365; EC 3.4.22.15]
  LOTGIDRAFT_141753: hypothetical protein [K01365; EC 3.4.22.15]
  LOTGIDRAFT_189728: hypothetical protein [K01365; EC 3.4.22.15]
  LOTGIDRAFT_204652: hypothetical protein [K01365; EC 3.4.22.15]
  LOTGIDRAFT_208974: hypothetical protein [K01365; EC 3.4.22.15]
  LOTGIDRAFT_221163: hypothetical protein [K01365; EC 3.4.22.15]
  LOTGIDRAFT_197490: hypothetical protein [K01363; EC 3.4.22.1]
  LOTGIDRAFT_173095: hypothetical protein [K01379; EC 3.4.23.5]
  LOTGIDRAFT_176001: hypothetical protein [K01379; EC 3.4.23.5]
  LOTGIDRAFT_116870: hypothetical protein [K01371; EC 3.4.22.38]
  LOTGIDRAFT_161642: hypothetical protein [K01371; EC 3.4.22.38]
  LOTGIDRAFT_172091: hypothetical protein [K01371; EC 3.4.22.38]
  LOTGIDRAFT_194715: hypothetical protein [K10956]
  LOTGIDRAFT_140618: hypothetical protein [K09481]
  LOTGIDRAFT_150531: hypothetical protein [K07342]
  LOTGIDRAFT_206609: hypothetical protein [K08057]
  LOTGIDRAFT_219285: hypothetical protein [K08054]
  LOTGIDRAFT_174238: hypothetical protein [K05719]
  LOTGIDRAFT_189289: hypothetical protein [K04659]
  LOTGIDRAFT_161348: hypothetical protein [K06560]
  LOTGIDRAFT_235549: hypothetical protein [K06560]
  LOTGIDRAFT_236362: hypothetical protein [K06560]
  LOTGIDRAFT_86582: hypothetical protein [K08009]
  LOTGIDRAFT_180688: hypothetical protein [K21421; EC 1.-.-.-]
  LOTGIDRAFT_187185: hypothetical protein [K04392]
  LOTGIDRAFT_230301: hypothetical protein [K04392]
  LOTGIDRAFT_235403: hypothetical protein [K08010]
  LOTGIDRAFT_226844: hypothetical protein [K08334]
  LOTGIDRAFT_158830: hypothetical protein [K21249]
  LOTGIDRAFT_132962: hypothetical protein [K08333; EC 2.7.11.1]
  LOTGIDRAFT_182626: hypothetical protein [K08341]
  LOTGIDRAFT_233504: hypothetical protein [K08341]
  LOTGIDRAFT_181965: hypothetical protein [K10435]
  LOTGIDRAFT_194600: hypothetical protein [K10435]
  LOTGIDRAFT_118175: hypothetical protein [K08342; EC 3.4.22.-]
  LOTGIDRAFT_187088: hypothetical protein [K08342; EC 3.4.22.-]
  LOTGIDRAFT_203132: hypothetical protein [K08339]
  LOTGIDRAFT_106494: hypothetical protein [K08336]
  LOTGIDRAFT_120226: hypothetical protein [K17890]
  LOTGIDRAFT_116619: hypothetical protein [K08337]
  LOTGIDRAFT_116221: hypothetical protein [K08343]
  LOTGIDRAFT_220613: hypothetical protein [K07885]
  LOTGIDRAFT_193035: hypothetical protein [K08515]
  LOTGIDRAFT_228972: hypothetical protein [K08515]
  LOTGIDRAFT_214105: hypothetical protein [K22644]
  LOTGIDRAFT_231708: hypothetical protein [K25374]
  LOTGIDRAFT_231116: hypothetical protein [K13915; EC 3.2.1.17]
  LOTGIDRAFT_203908: hypothetical protein [K06497]
  LOTGIDRAFT_204983: hypothetical protein [K06497]
  LOTGIDRAFT_237453: hypothetical protein [K06497]
  LOTGIDRAFT_140786: hypothetical protein [K11140; EC 3.4.11.2]
  LOTGIDRAFT_140794: hypothetical protein [K11140; EC 3.4.11.2]
  LOTGIDRAFT_238559: hypothetical protein [K11140; EC 3.4.11.2]
  LOTGIDRAFT_238560: hypothetical protein [K11140; EC 3.4.11.2]
  LOTGIDRAFT_179711: hypothetical protein [K01077; EC 3.1.3.1]
  LOTGIDRAFT_236474: hypothetical protein [K01077; EC 3.1.3.1]

This pathway is Phagosome - Lottia gigantea (owl limpet).
KEGG pathway lgi04145
Class: Cellular Processes > Transport and catabolism
